Organism: Brassica rapa
Source: MapMan bin assignment (PLAZA 5.0)

Enzyme MurE (1):
BraA09t37033Z

D-alanine:D-alanine ligase (2):
BraA01t03093Z, BraA03t12806Z

MapMan bin: Cell cycle organisation > organelle division > plastid division > peptidoglycan system > UDP-N-acetylmuramic acid pentapeptide formation
Identifier: 13.6.1.8.2
Parent bin: Cell cycle organisation > organelle division > plastid division > peptidoglycan system
Child terms with annotated genes: Cell cycle organisation > organelle division > plastid division > peptidoglycan system > UDP-N-acetylmuramic acid pentapeptide formation > enzyme MurE (1); Cell cycle organisation > organelle division > plastid division > peptidoglycan system > UDP-N-acetylmuramic acid pentapeptide formation > D-alanine:D-alanine ligase (DDL) (2)
